Pathway: Circadian rhythm - Vulpes lagopus (Arctic fox)
KEGG pathway vlg04710
Organism: Vulpes lagopus (Arctic fox) (Eukaryotes > Animals > Mammals > Carnivora)
Genes are placed on KEGG's reference pathway by orthology. The organism may not use every step.
Class: Organismal Systems > Environmental adaptation

Interactions and regulation (reference wiring, genes placed by orthology):
  Key: -> activation, -| inhibition, => induced expression, =| repressed expression, --- binding, -+- dissociation, ..> indirect effect, -/- lost interaction, ... state change.
  RORA/RORB/RORC is linked to NFIL3, BMAL1 and CRY2/CRY1 (relation type not given)
  CREB1 is linked to PER1/PER2/PER3 (relation type not given)
  NR1D1/NR1D2 is linked to NFIL3, BMAL1 and CRY2/CRY1 (relation type not given)
  NFIL3 is linked to RORA/RORB/RORC, NR1D1/NR1D2 and PER1/PER2/PER3 (relation type not given)
  BHLHE40/BHLHE41 is linked to BMAL1 (relation type not given)
  DBP is linked to RORA/RORB/RORC, NR1D1/NR1D2 and PER1/PER2/PER3 (relation type not given)
  The complex of CRY2/CRY1 + PER2 + CSNK1D/121491223 [CSNK1E] is linked to the complex of BMAL1 + CLOCK/NPAS2 (relation type not given)
  The complex of BMAL1 + CLOCK/NPAS2 is linked to CRY2/CRY1, PER1/PER2/PER3, BHLHE40/BHLHE41, DBP and NR1D1/NR1D2 (relation type not given)
  CSNK1D/121491223 [CSNK1E] is linked to PER1/PER2/PER3 (relation type not given)
  The complex of RBX1 group (RBX1, CUL1, SKP1, 121490683 [SKP1], 121497651 [SKP1]) + BTRC/FBXW11 is linked to PER1/PER2/PER3 (relation type not given)
  The complex of RBX1 group + 121495485 [FBXL21] is linked to CRY2/CRY1 (relation type not given)
  121495485 [FBXL21] is linked to FBXL3 (relation type not given)
  The complex of RBX1 group + FBXL3 is linked to CRY2/CRY1 (relation type not given)
  PRKAA1 group (PRKAA1, PRKAA2, PRKAB1, PRKAB2, PRKAG1, PRKAG3, PRKAG2) is linked to CRY2/CRY1 (relation type not given)

Genes:
  CLOCK (121472850): circadian locomoter output cycles protein kaput isoform X1 [K02223; EC 2.3.1.48]
  CRY2 (121471390): cryptochrome [K02295]
  CRY1 (121492102): cryptochrome [K02295]
  BMAL1 (121476230): aryl hydrocarbon receptor nuclear translocator-like protein 1 [K02296]
  PER2 (121496731): period circadian protein 2 [K02633]
  121490683: S-phase kinase-associated protein 1-like [K03094]
  SKP1 (121495660): S-phase kinase-associated protein 1 [K03094]
  121497651: S-phase kinase-associated protein 1-like [K03094]
  CUL1 (121489188): cullin 1 [K03347]
  BTRC (121484364): F-box/WD repeat-containing protein 1A [K03362]
  FBXW11 (121488189): F-box/WD repeat-containing protein 11 isoform X1 [K03362]
  NR1D1 (121472935): nuclear receptor subfamily 1 group D member 1 [K03728]
  BHLHE40 (121495034): class B basic helix-loop-helix protein 2 [K03729]
  BHLHE41 (121480157): class B basic helix-loop-helix protein 3 [K03730]
  RBX1 (121491679): E3 ubiquitin-protein ligase RBX1 isoform X1 [K03868; EC 2.3.2.32]
  CREB1 (121480493): cyclic AMP-responsive element-binding protein 1 isoform X1 [K05870]
  PRKAA1 (121486591): 5'-AMP-activated protein kinase catalytic subunit alpha-1 isoform X1 [K07198; EC 2.7.11.31]
  PRKAA2 (121499646): 5'-AMP-activated protein kinase catalytic subunit alpha-2 isoform X1 [K07198; EC 2.7.11.31]
  PRKAB1 (121475788): 5'-AMP-activated protein kinase subunit beta-1 [K07199]
  PRKAB2 (121491188): 5'-AMP-activated protein kinase subunit beta-2 isoform X1 [K07199]
  PRKAG1 (121480059): 5'-AMP-activated protein kinase subunit gamma-1 isoform X1 [K07200]
  PRKAG3 (121480576): 5'-AMP-activated protein kinase subunit gamma-3 isoform X1 [K07200]
  PRKAG2 (121490132): 5'-AMP-activated protein kinase subunit gamma-2 isoform X1 [K07200]
  NR1D2 (121478770): nuclear receptor subfamily 1 group D member 2 [K08531]
  RORA (121483197): RAR-related orphan receptor alpha [K08532]
  RORB (121485699): RAR-related orphan receptor beta [K08533]
  RORC (121491393): RAR-related orphan receptor gamma [K08534]
  CSNK1D (121472841): casein kinase I isoform X1 [K08959; EC 2.7.11.1]
  121491223: casein kinase I isoform X1 [K08960; EC 2.7.11.1]
  NPAS2 (121491724): neuronal PAS domain-containing protein 2 [K09026]
  DBP (121484102): albumin D box-binding protein [K09056]
  NFIL3 (121485167): nuclear factor, interleukin 3 regulated [K09059]
  FBXL3 (121476978): F-box and leucine-rich repeat protein 3 [K10269]
  121495485: F-box and leucine-rich repeat protein 21 [K10287]
  PER1 (121500145): period circadian protein 1 [K21944]
  PER3 (121499731): period circadian protein 3 [K21945]
